Amino acid metabolism > aspartate group amino acid biosynthesis > aspartate-derived amino acids > lysine > diaminopimelate decarboxylase
Chenopodium quinoa, MapMan bin assignment (MapMan store resource 546)

Identifier: 4.2.2.3.5
Parent bin: Amino acid metabolism > aspartate group amino acid biosynthesis > aspartate-derived amino acids > lysine

Genes assigned to this bin (2):
- aur62011292-ra
- aur62016767-ra
